Linoleic acid metabolism - Populus trichocarpa (black cottonwood)
KEGG pathway pop00591
Organism: Populus trichocarpa (black cottonwood) (Eukaryotes > Plants > Eudicots > Willow family)
The steps and any description are KEGG's general ones. This genome's genes are matched to them by orthology.
Class: Metabolism > Lipid metabolism

Reactions:
* Phosphatidylcholine => Linoleate. Phosphatidylcholine + H2O <=> 1-Acyl-sn-glycero-3-phosphocholine + Linoleate (R07064, EC 3.1.1.4). Catalysed by secretory phospholipase A2: 7470103, 7485480; TAG lipase / steryl ester hydrolase / phospholipase A2 / LPA acyltransferase: 7464118, 7473582.
* Linoleate => (9Z,11E)-(13S)-13-Hydroperoxyoctadeca-9,11-dienoic acid. Linoleate + Oxygen <=> (9Z,11E)-(13S)-13-Hydroperoxyoctadeca-9,11-dienoic acid (R03626, EC 1.13.11.12). Catalysed by lipoxygenase: 18094302, 18094717, 7463375, 7475684, 7477038, 7489299, 7494782, 7496048, 7496049, 7496589, 7497340.
* Linoleate => 9(S)-HPODE. Linoleate + Oxygen <=> 9(S)-HPODE (R07057, EC 1.13.11.58). Catalysed by linoleate 9S-lipoxygenase: 18098779, 18098781, 18098782, 7473290, 7480575, 7498088.
